Organism: Collichthys lucidus. Proteins placed by automatic annotation (unreviewed entries).

Member: ribonucleoside-diphosphate reductase (EC 1.17.4.1). Genes: D9C73_017577 (A0A4U5V9P2), D9C73_015086 (A0A4V6AQL8)
  a 2'-deoxyribonucleoside 5'-diphosphate + [thioredoxin]-disulfide + H2O = a ribonucleoside 5'-diphosphate + [thioredoxin]-dithiol [RHEA:23252]

Pathway: DNA replication (genetic information processing) in Collichthys lucidus.
